Parabacteroides distasonis BFG-308

Carbohydrate-active enzymes of this genome, by CAZy family (locus or protein name [GenBank protein]).
Taxonomy ID: 823
Lineage: cellular organisms; Bacteria; Pseudomonadati; FCB group; Bacteroidota/Chlorobiota group; Bacteroidota; Bacteroidia; Bacteroidales; Tannerellaceae; Parabacteroides
Glycoside Hydrolases (GH) in 111 proteins; GlycosylTransferases (GT) in 103 proteins; Polysaccharide Lyases (PL) in 1 proteins; Carbohydrate Esterases (CE) in 7 proteins; Carbohydrate-Binding Modules (CBM) in 17 proteins

GH2 (9): NXX66_16260 [UVO64449.1]; NXX66_04820 [UVO66359.1]; NXX66_09970 [UVO67305.1]; NXX66_11470 [UVO63581.1]; NXX66_18845 [UVO64923.1]; NXX66_01215 [UVO65716.1]; NXX66_16265 [UVO64450.1]; NXX66_07995 [UVO66940.1]; NXX66_16375 [UVO64472.1]
GH3 (9): NXX66_10530 (BglX) [UVO67405.1]; NXX66_16590 (BglX) [UVO64511.1]; NXX66_16585 (fragment) [UVO64510.1]; NXX66_13200 [UVO67600.1]; NXX66_13670 [UVO63978.1]; NXX66_16580 (fragment) [UVO64509.1]; NXX66_16370 [UVO64471.1]; NXX66_03155 (fragment) [UVO66049.1]; NXX66_06580 [UVO66679.1]
GH13 (3): NXX66_03795 (PulA) [UVO66169.1]; NXX66_04550 (fragment) [UVO66311.1]; NXX66_20850 [UVO65282.1]
GH15 (1): NXX66_21280 [UVO65354.1]
GH16 (1): NXX66_16625 [UVO64518.1]
GH20 (6): NXX66_17110 [UVO64608.1]; NXX66_03770 [UVO66164.1]; NXX66_08020 [UVO66945.1]; NXX66_14245 [UVO64078.1]; NXX66_07190 [UVO66792.1]; NXX66_00245 [UVO65544.1]
GH23 (2): NXX66_04325 [UVO66268.1]; NXX66_05085 [UVO66406.1]
GH23+CBM50+CBM50 (1): NXX66_14370 [UVO64102.1]
GH24 (1): NXX66_21865 [UVO65458.1]
GH26 (1): NXX66_00300 [UVO65555.1]
GH29 (1): NXX66_18345 [UVO64838.1]
GH30 (3): NXX66_20915 (fragment) [UVO65295.1]; NXX66_20910 (fragment) [UVO65294.1]; NXX66_02005 [UVO65852.1]
GH31 (2): NXX66_19660 [UVO65074.1]; NXX66_16380 [UVO64473.1]
GH32 (3): NXX66_06670 [UVO66696.1]; NXX66_18805 [UVO64917.1]; NXX66_06665 [UVO66695.1]
GH35 (1): NXX66_08930 [UVO67115.1]
GH36 (1): NXX66_00435 [UVO65579.1]
GH38 (1): NXX66_01285 [UVO65730.1]
GH43 (5): NXX66_13525 [UVO63951.1]; NXX66_02195 [UVO65885.1]; NXX66_07550 [UVO66859.1]; NXX66_16575 [UVO64508.1]; NXX66_16600 [UVO64513.1]
GH43+CBM91 (1): NXX66_12580 [UVO63782.1]
GH51 (3): NXX66_07200 [UVO66794.1]; NXX66_09185 [UVO67163.1]; NXX66_11295 [UVO67543.1]
GH57 (1): NXX66_01110 [UVO65698.1]
GH63 (1): NXX66_15955 [UVO64392.1]
GH73 (3): NXX66_07290 [UVO66810.1]; NXX66_08905 [UVO67110.1]; NXX66_05535 [UVO66485.1]
GH73+CBM50 (1): NXX66_12375 [UVO63747.1]
GH76 (1): NXX66_02850 [UVO65996.1]
GH78 (5): NXX66_16425 [UVO64481.1]; NXX66_07445 [UVO66839.1]; NXX66_13600 [UVO63966.1]; NXX66_07440 [UVO66838.1]; NXX66_02970 [UVO66017.1]
GH84 (1): NXX66_06245 [UVO66617.1]
GH92 (14): NXX66_16145 [UVO64429.1]; NXX66_03140 [UVO66047.1]; NXX66_12615 [UVO63789.1]; NXX66_03775 [UVO66165.1]; NXX66_13170 [UVO63886.1]; NXX66_15945 [UVO64390.1]; NXX66_03135 [UVO66046.1]; NXX66_16150 [UVO64430.1]; NXX66_02170 [UVO65881.1]; NXX66_03130 [UVO66045.1]; NXX66_18875 [UVO64929.1]; NXX66_16165 [UVO64433.1]; NXX66_03085 [UVO66036.1]; NXX66_18385 [UVO67621.1]
GH95 (1): NXX66_13645 [UVO63974.1]
GH97 (2): NXX66_09435 [UVO67208.1]; NXX66_17460 [UVO64674.1]
GH109 (1): NXX66_06310 [UVO66629.1]
GH110 (1): NXX66_17675 [UVO64711.1]
GH123 (3): NXX66_02785 (fragment) [UVO65984.1]; NXX66_13665 [UVO63977.1]; NXX66_02790 (fragment) [UVO65985.1]
GH125 (1): NXX66_01965 [UVO65850.1]
GH127 (1): NXX66_18525 [UVO64866.1]
GH130 (3): NXX66_16160 [UVO64432.1]; NXX66_03615 [UVO66134.1]; NXX66_00295 [UVO65554.1]
GH133 (1): NXX66_01100 [UVO65696.1]
GH140 (1): NXX66_13955 [UVO64024.1]
GH142 (1): NXX66_18530 [UVO64867.1]
GH144 (2): NXX66_16605 [UVO64514.1]; NXX66_16595 [UVO64512.1]
GH171 (1): NXX66_20545 [UVO65229.1]
GH177 (1): NXX66_21195 [UVO65342.1]
GHnc (3): NXX66_06685 [UVO66699.1]; NXX66_15565 [UVO64324.1]; NXX66_13960 [UVO64025.1]
GT1 (2): NXX66_15815 [UVO64368.1]; NXX66_20815 [UVO65275.1]
GT2 (30): NXX66_07315 [UVO66814.1]; NXX66_10785 [UVO67448.1]; NXX66_09305 (fragment) [UVO67183.1]; NXX66_20125 [UVO65156.1]; NXX66_07900 [UVO66922.1]; NXX66_20150 [UVO67630.1]; NXX66_16735 [UVO64538.1]; NXX66_17715 [UVO64718.1]; NXX66_07235 [UVO66799.1]; NXX66_01660 [UVO65796.1]; NXX66_09055 [UVO67139.1]; NXX66_17995 [UVO64773.1]; NXX66_18115 [UVO64795.1]; NXX66_18160 [UVO64802.1]; NXX66_07255 [UVO66803.1]; NXX66_17770 [UVO64729.1]; NXX66_21120 [UVO65330.1]; NXX66_00930 [UVO65669.1]; NXX66_00225 [UVO65540.1]; NXX66_00620 [UVO65613.1]; NXX66_08055 [UVO66951.1]; NXX66_22005 [UVO65480.1]; NXX66_02960 [UVO66015.1]; NXX66_20220 [UVO65173.1]; NXX66_14805 [UVO64185.1]; NXX66_03320 [UVO66079.1]; NXX66_10810 [UVO67453.1]; NXX66_17750 [UVO64725.1]; NXX66_07575 [UVO66862.1]; NXX66_07345 [UVO66820.1]
GT4 (37): NXX66_09250 (fragment) [UVO67174.1]; NXX66_16030 [UVO64407.1]; NXX66_00160 [UVO65527.1]; NXX66_21680 [UVO65426.1]; NXX66_09255 (fragment) [UVO67175.1]; NXX66_07600 [UVO66867.1]; NXX66_01105 [UVO65697.1]; NXX66_08240 [UVO66987.1]; NXX66_18150 [UVO67620.1]; NXX66_14775 [UVO64179.1]; NXX66_00190 [UVO65533.1]; NXX66_07240 [UVO66800.1]; NXX66_14840 (fragment) [UVO64192.1]; NXX66_17740 (fragment) [UVO64723.1]; NXX66_10185 [UVO67344.1]; NXX66_07610 [UVO66869.1]; NXX66_07940 [UVO66930.1]; NXX66_10800 [UVO67451.1]; NXX66_03335 [UVO66082.1]; NXX66_18170 [UVO64804.1]; NXX66_17175 [UVO64621.1]; NXX66_00165 [UVO65528.1]; NXX66_08235 [UVO66986.1]; NXX66_00215 (fragment) [UVO65538.1]; NXX66_17980 [UVO64770.1]; NXX66_21705 [UVO65431.1]; NXX66_09280 (fragment) [UVO67178.1]; NXX66_09285 (fragment) [UVO67179.1]; NXX66_17180 [UVO64622.1]; NXX66_17730 [UVO64721.1]; NXX66_09245 (fragment) [UVO67173.1]; NXX66_17975 [UVO64769.1]; NXX66_18145 [UVO64800.1]; NXX66_14790 [UVO64182.1]; NXX66_17725 [UVO64720.1]; NXX66_01640 (fragment) [UVO67555.1]; NXX66_07955 [UVO67581.1]
GT5 (1): NXX66_01125 (fragment) [UVO65701.1]
GT9 (1): NXX66_17960 [UVO64766.1]
GT10 (1): NXX66_18125 [UVO64797.1]
GT19 (1): NXX66_14980 (LpxB) [UVO64218.1]
GT20 (1): NXX66_21275 [UVO65353.1]
GT26 (2): NXX66_00205 [UVO65536.1]; NXX66_21730 [UVO65435.1]
GT28 (1): NXX66_14075 (MurG) [UVO64045.1]
GT30 (1): NXX66_12930 [UVO63844.1]
GT32 (3): NXX66_03330 [UVO66081.1]; NXX66_17230 [UVO64632.1]; NXX66_16070 [UVO64415.1]
GT35 (2): NXX66_09750 (GlgP) [UVO67264.1]; NXX66_11760 (GlgP) [UVO63634.1]
GT51 (4): NXX66_10680 [UVO67429.1]; NXX66_09470 (MtgA) [UVO67215.1]; NXX66_04560 (PbpC) [UVO66312.1]; NXX66_05825 [UVO66541.1]
GT119 (2): NXX66_11005 (RodA) [UVO67488.1]; NXX66_14080 [UVO64046.1]
GT121 (1): NXX66_19210 [UVO64991.1]
GT122 (2): NXX66_03325 [UVO66080.1]; NXX66_01635 [UVO67554.1]
GT128 (1): NXX66_08230 (fragment) [UVO66985.1]
GT129 (1): NXX66_10805 [UVO67452.1]
GT131 (1): NXX66_20115 [UVO65154.1]
GTnc (8): NXX66_21075 [UVO65321.1]; NXX66_11850 [UVO63649.1]; NXX66_08170 [UVO66974.1]; NXX66_08165 [UVO66973.1]; NXX66_14785 [UVO64181.1]; NXX66_07245 [UVO66801.1]; NXX66_07320 [UVO66815.1]; NXX66_07590 [UVO66865.1]
PL12 (1): NXX66_14780 [UVO64180.1]
CE4 (1): NXX66_16525 [UVO64500.1]
CE9 (3): NXX66_01245 (NagA) [UVO65722.1]; NXX66_01250 (NagA) [UVO65723.1]; NXX66_16105 (NagA) [UVO64422.1]
CE11 (1): NXX66_12400 [UVO63751.1]
CE20 (2): NXX66_17105 [UVO64607.1]; NXX66_00280 [UVO65551.1]
CBM20+CBMnc+GH77 (1): NXX66_00015 [UVO65500.1]
CBM32+GH2 (1): NXX66_16825 [UVO64555.1]
CBM48+GH13 (1): NXX66_02570 [UVO65947.1]
CBM50+CBM50 (1): NXX66_15340 [UVO64284.1]
CBM50+CBM50+CBM50 (1): NXX66_04315 [UVO66266.1]
CBM51 (2): NXX66_03575 [UVO66127.1]; NXX66_13940 [UVO64022.1]
CBM62 (2): NXX66_16330 [UVO64463.1]; NXX66_19255 [UVO65000.1]
CBM67+GH78 (2): NXX66_10570 [UVO67408.1]; NXX66_07435 [UVO66837.1]
CBM93+GH33 (1): NXX66_17115 [UVO64609.1]
CBMnc (1): NXX66_12920 [UVO63842.1]